# Vesicle trafficking > Golgi-ER retrograde trafficking > protein cargo receptor activities > cargo receptor (ERV-A)

Organism: Oryza sativa ssp. indica
Source: MapMan bin assignment (PLAZA 5.0)

Genes assigned to this bin (4):
OsR498G0305842400.01, OsR498G0307166900.01, OsR498G0408686200.01, OsR498G0511083300.01

Identifier: 22.2.2.1
Parent bin: Vesicle trafficking > Golgi-ER retrograde trafficking > protein cargo receptor activities
